Organism: Pusillibacter faecalis MM59, genome GCF_018408705.1 (Clostridia); 6 of 12 orthologous groups of one pathway present.

- ModA, ABC-type molybdate transport system, periplasmic component (COG0725): KJS55_RS05870 (WP_213542904.1, 272 aa)
- ModB, ABC-type molybdate transport system, permease component (COG4149): KJS55_RS05875 (WP_187027947.1, 226 aa)
- MoaA, GTP 3',8-cyclase MoaA (COG2896; EC 4.1.99.22): KJS55_RS05850 (WP_213542903.1, 314 aa)
- MoaC, Molybdenum cofactor biosynthesis enzyme MoaC (COG0315; EC 4.6.1.17): KJS55_RS05855 (WP_213543654.1, 156 aa)
- MoeA, Molybdopterin Mo-transferase (COG0303; EC 2.10.1.1): KJS55_RS05865 (WP_187027949.1, 339 aa), KJS55_RS10580 (WP_187029640.1, 290 aa)
- MoaB, Molybdopterin adenylyltransferase MoaB/MogA (COG0521; EC 2.7.7.75): KJS55_RS05885 (WP_187027945.1, 167 aa)
Not found in this genome: ModC (COG4148), MoaE (COG0314), MoaD (COG1977), MobA (COG0746), MobB (COG1763), ThiF (COG0476)

Pathway or system: Molybdopterin biosynthesis.
